# Protein biosynthesis > organelle machinery > mitochondrial ribosome > large ribosomal subunit proteome > component mtRPL21

Organism: Lupinus albus
Source: MapMan bin assignment (PLAZA 5.0)

Genes assigned to this bin (2):
- Lalb_Chr16g0383761
- Lalb_Chr05g0218471

Identifier: 17.7.1.1.20
Parent bin: Protein biosynthesis > organelle machinery > mitochondrial ribosome > large ribosomal subunit proteome
